Clusters of the STRING functional association network
Organism: Yersinia pestis CO92
Each line gives the genes, then the name.

b4151, b4152, b4153, b4154, cybA, sdhD, sdhA, sdhB, b0728, sucD, YPO_RS07435 -> Succinate dehydrogenase activity, and 3Fe-4S
cybA, sdhD, sdhA, sdhB, b0728, sucD -> Succinate dehydrogenase activity, and CoA-ligase
rpmB, rpmG, rpmE, rpsl, rpsG, far, tufA, nusE, rplC, eryA, rplW, rplB, rpsS, eryB, rpsC, rplP, rpmC, neaA, rplN, rplX, rpsN, rplE, rplF, rplR, rpsE, rpmD, rplO, rpmJ, rpsM, rpsK, ramA, rpoA, rplQ, b0023, rpsU, rpsB, b0172, rplY, rpmF, pdzA, rpmI, ykgM, rpmJ2, tig, rplS, rpsP, rpsO, rpmA, rplU, rplI, rpsF, rpsI, rplM, rplL, rplJ, rplA, relC, rimA -> Ribosomal protein
actP, YPO_RS02265, aceK, aceA, aceB -> Glyoxylate cycle, and Sodium:solute symporter family
leuD, leuC, leuB, leuA, ilvI, ilvH, dld, poxB, maeA, lctD, pykA, ilvB, ilvN, hslI, ydiJ, pps, YPO_RS13475, maeB, ilvC, ilvA, ilvD, ilvE, ilvM, ilvG -> Branched-chain amino acid metabolic process, and Lactate oxidation
leuD, leuC, leuB, leuA, ilvI, ilvH, ilvB, ilvN, ilvC, ilvA, ilvD, ilvE, ilvM, ilvG -> Branched-chain amino acid metabolic process
ilvI, ilvH, ilvB, ilvN, ilvC, ilvG -> Valine metabolic process
rpmB, rpmG, rpmE, rpsl, rpsG, far, nusE, rplC, eryA, rplW, rplB, rpsS, eryB, rpsC, rplP, rpmC, neaA, rplN, rplX, rpsN, rplE, rplF, rplR, rpsE, rpmD, rplO, rpmJ, rpsM, rpsK, ramA, rpoA, rplQ, b0023, rpsU, rpsB, rplY, rpmF, pdzA, rpmI, rplS, rpsP, rpsO, rpmA, rplU, rplI, rpsF, rpsI, rplM, rplL, rplJ, rplA, relC, rimA -> Ribosomal protein
poxB, maeA, pykA, hslI, pps, maeB -> Mixed, incl. Malic enzyme activity, and Ubiquinone binding
glnA, gcvP, gcsH, gcvT, glsA1, sucA, sucB, glsA2, lplA, lip, lipB, glyA, gltX, lpd, aceF, aceE, aspB, aspB-2, dga, YPO_RS20720, gdhA -> Mixed, incl. Alpha-amino acid catabolic process, and Lipoic acid metabolism
gcvP, gcsH, gcvT, sucA, sucB, lplA, lip, lipB, glyA, lpd, aceF, aceE, YPO_RS20720 -> Mixed, incl. Protein lipoylation, and Serine family amino acid catabolic process
rpsl, rpsG, far, nusE, rplC, eryA, rplW, rplB, rpsS, eryB, rpsC, rplP, rpmC, neaA, rplN, rplX, rpsN, rplE, rplF, rplR, rpsE, rpmD, rplO, rpmJ, rpsM, rpsK, ramA, rpoA, rplQ, rpsB, rpsP, rpsO, rpsF, rpsI, rplM, rplL, rplJ, rplA, relC -> Ribosomal subunit
sucA, sucB, lpd, aceF, aceE, YPO_RS20720 -> e3 binding domain, and Oxidoreductase activity, acting on the aldehyde or oxo group of donors, disulfide as acceptor
nusE, rplC, eryA, rplW, rplB, rpsS, eryB, rpsC, rplP, rpmC, neaA, rplN, rplX, rpsN, rplE, rplF, rplR, rpsE, rpmD, rplO, rpmJ, rpsM, ramA, rpoA, rplQ, rplM, rplL, rplJ, rplA, relC -> Ribosomal subunit
nusE, rplC, eryA, rplW, rplB, rpsS, eryB, rpsC, rplP, rpmC, neaA, rplN, rplX, rplE, rplF, rplR, rplM, rplL, rplJ, rplA, relC -> Cytosolic large ribosomal subunit, and Cytosolic small ribosomal subunit
glnA, gltX, aspB, aspB-2, gdhA -> Oxidoreductase activity, acting on the CH-NH2 group of donors, NAD or NADP as acceptor, and Ammonia ligase activity
nusE, rplC, eryA, rplW, rplB, rpsS, eryB, rpsC, rplP, rpmC, neaA, rplN, rplX, rplE, rplF -> rRNA-binding
nirD, nirB, aegA, hydN, b4079, fadH, YPO_RS05585, yfaE, YPO_RS07770, hcr, hcp, YPO_RS08080, nifJ, YPO_RS12675, YPO_RS13460, YPO_RS13465, nuoN, nuoM, nuoL, nuoK, nuoJ, nuoI, nuoH, nuoG, nuoF, nuoE, nuoD, nuoB, nuoA, fdx-2, YPO_RS15795, ascD, cyoA, cyoB, cyoC, cyoD, cyoE, ggt, YPO_RS18295, YPO_RS20005, YPO_RS21070, YPO_RS21185 -> Mixed, incl. Oxidoreduction-driven active transmembrane transporter activity, and 2 iron, 2 sulfur cluster binding
YPO_RS07770, YPO_RS12675, nuoN, nuoM, nuoL, nuoK, nuoJ, nuoI, nuoH, nuoG, nuoF, nuoE, nuoD, nuoB, nuoA, fdx-2, cyoA, cyoB, cyoC, cyoD, cyoE, YPO_RS18295, YPO_RS21070 -> Oxidoreduction-driven active transmembrane transporter activity, and Plasma membrane respiratory chain complex I
YPO_RS07770, nuoN, nuoM, nuoL, nuoK, nuoJ, nuoI, nuoH, nuoG, nuoF, nuoE, nuoD, nuoB, nuoA, fdx-2, YPO_RS21070 -> NADH dehydrogenase (ubiquinone) activity, and Plasma membrane respiratory chain complex I
nuoN, nuoM, nuoL, nuoK, nuoJ, nuoI, nuoH, nuoG, nuoB -> NADH dehydrogenase (ubiquinone) activity, and Plasma membrane respiratory chain complex I
nusE, rplC, eryA, rplB, rpsS, rpsC, rplE -> rRNA-binding
cyoA, cyoB, cyoC, cyoD, cyoE -> Cytochrome bo3 ubiquinol oxidase activity
aegA, hydN, b4079, fadH, hcr, YPO_RS08080, nifJ, YPO_RS13460, YPO_RS13465, YPO_RS15795, ascD -> Mixed, incl. 2Fe-2S iron-sulfur cluster binding domain, and 4Fe-4S binding domain
aegA, b4079, nifJ, YPO_RS15795, ascD -> Mixed, incl. 4Fe-4S dicluster domain, and 4Fe-4S dicluster domain
YPO_RS04805, YPO_RS04810, YPO_RS04815, YPO_RS04820, YPO_RS04825, YPO_RS04830, YPO_RS04835, YPO_RS04840, YPO_RS04845, ypmt1.57c-9, y1093-9, aas, fabZ, accA, fabA, YPO_RS08260, YPO_RS08265, YPO_RS08270, YPO_RS08290, YPO_RS08295, YPO_RS08300, YPO_RS08305, YPO_RS08785, YPO_RS08890, fabH, fabD, fabG, acpP, fabF, fyuA, irp5, irp4, irp3, irp1, irp2, ybtA, irp6, irp7, irp8, irp9, YPO_RS10955, fabB, accD, accC, accB, fabV -> Mixed, incl. Fatty acid biosynthesis, and Phosphopantetheine attachment site
YPO_RS04805, YPO_RS04810, YPO_RS04815, YPO_RS04820, YPO_RS04825, YPO_RS04830, YPO_RS04835, YPO_RS04840, YPO_RS04845, aas, YPO_RS08300, fyuA, irp5, irp4, irp3, irp1, irp2, ybtA, irp6, irp7, irp8, irp9 -> Mixed, incl. Phosphopantetheine attachment site, and Mtb iron assimilation by chelation
YPO_RS04805, YPO_RS04810, YPO_RS04815, YPO_RS04820, YPO_RS04825, YPO_RS04830, YPO_RS04835, YPO_RS04840, YPO_RS04845, aas, YPO_RS08300, irp1 -> Mixed, incl. Phosphopantetheine attachment site, and Mtb iron assimilation by chelation
YPO_RS04820, YPO_RS04825, YPO_RS04830, YPO_RS04835, YPO_RS04840 -> Acyl carrier activity, and NAD-dependent epimerase/dehydratase
fyuA, irp5, irp4, irp3, irp2, ybtA, irp6, irp7, irp8, irp9 -> Mixed, incl. Cellular response to iron ion, and Methyltransferase domain
irp5, irp4, irp3, irp2, irp9 -> Mixed, incl. ADC synthase, and Methyltransferase domain
fabZ, accA, fabA, YPO_RS08260, YPO_RS08265, YPO_RS08270, YPO_RS08290, YPO_RS08295, YPO_RS08305, fabH, fabD, fabG, acpP, fabF, YPO_RS10955, fabB, accD, accC, accB, fabV -> Fatty acid biosynthesis, and Lipocalin-like domain
fabZ, accA, YPO_RS08260, YPO_RS08265, YPO_RS08305, fabH, fabD, fabG, acpP, fabF, accD, accC, accB -> Fatty acid biosynthesis
fabZ, fabH, fabD, fabG, fabF -> Fatty acid synthase activity
cysE, metL, metF, metC, YPO_RS02455, b4388, thrA, thrB, thrC, b0031, metC-2, lysA, serA, metK, argA, dapD, YPO_RS07555, serC, YPO_RS08205, hisI, hisF, hisA, hisH, hisB, hisC, hisD, hisG, YPO1550, argG, sdaA, asd, cysK, YPO_RS16020, dapA, YPO_RS18190, argI, argR, apk, metH, metA, metE, metR, dapF, argH, argB, argC, argE, asd-2, YPO_RS21555 -> Amino-acid biosynthesis, and Sulfur amino acid metabolic process
metL, thrA, thrB, thrC, b0031, lysA, argA, dapD, YPO_RS07555, hisI, hisF, hisA, hisH, hisB, hisC, hisD, hisG, YPO1550, argG, asd, dapA, YPO_RS18190, argI, argR, apk, dapF, argH, argB, argC, argE, asd-2 -> Amino-acid biosynthesis
metL, thrA, thrB, thrC, b0031, lysA, argA, dapD, argG, asd, dapA, YPO_RS18190, argI, argR, apk, dapF, argH, argB, argC, argE, asd-2 -> Lysine biosynthetic process, and Arginine biosynthesis
metL, thrA, thrB, thrC, b0031, lysA, dapD, asd, dapA, apk, dapF, asd-2 -> Lysine biosynthetic process, and Threonine biosynthetic process
metL, thrA, thrB, thrC, apk, asd-2 -> Threonine biosynthetic process
b0031, lysA, dapD, asd, dapA, dapF -> Lysine biosynthesis
